L-arabinose degradation via L-ribulose in Spirosoma oryzae

Class: Carbohydrate degradation. Proteins placed by automatic annotation (unreviewed entries).

Sub-pathway: D-xylulose 5-phosphate from L-arabinose (bacterial route)
Step 1 of 3: L-arabinose isomerase (EC 5.3.1.4). Genes: araA (CLV58_105148, A0A2T0T8I8)
  beta-L-arabinopyranose = L-ribulose [RHEA:14821]
Step 2 of 3: ribulokinase (EC 2.7.1.16). Genes: araB (CLV58_105147, A0A2T0T8F8)
  D-ribulose + ATP = D-ribulose 5-phosphate + ADP + H(+) [RHEA:17601]
  L-ribulose + ATP = L-ribulose 5-phosphate + ADP + H(+) [RHEA:22072]
